# Inflammatory mediator regulation of TRP channels - Pteronotus mesoamericanus (Parnell's mustached bat)
KEGG pathway ppam04750
Organism: Pteronotus mesoamericanus (Parnell's mustached bat) (Eukaryotes > Animals > Mammals > Chiroptera)
Genes are placed on KEGG's reference pathway by orthology. The organism may not use every step.
Class: Organismal Systems > Sensory system

Interactions and regulation (reference wiring, genes placed by orthology)
Prostaglandin E2 activates PTGER2/PTGER4.
PTGER2/PTGER4 activates GNAS/129070597 [GNAS].
GNAS/129070597 [GNAS] activates ADCY1 group (ADCY1, ADCY2, ADCY3, ADCY4, ADCY5, ADCY6, ADCY7, ADCY8, ADCY9).
ADCY1 group activates 3',5'-Cyclic AMP.
3',5'-Cyclic AMP activates PRKACA/PRKACB.
PRKACA/PRKACB activates TRPV1 by phosphorylation.
PRKACA/PRKACB indirectly activates TRPV4.
PRKACA/PRKACB indirectly inhibits TRPM8.
Serotonin activates HTR2B/HTR2C/HTR2A.
HTR2B/HTR2C/HTR2A activates 129078244 [GNAQ].
129078244 [GNAQ] activates PLA2G4F group (PLA2G4F, PLA2G4D, PLA2G4E, PLA2G4B, PLA2G4A, PLA2G6) and PLCB2 group (PLCB2, PLCB3, PLCB4, PLCB1).
PLA2G4F group activates Arachidonate.
PLCB2 group activates D-myo-Inositol 1,4,5-trisphosphate and Diacylglycerol.
D-myo-Inositol 1,4,5-trisphosphate activates ITPR1/ITPR2/ITPR3.
Diacylglycerol activates PRKCE.
PRKCE activates PPP1CB/PPP1CA/PPP1CC and TRPV1.
PRKCE activates TRPA1 by phosphorylation.
PPP1CB/PPP1CA/PPP1CC inhibits TRPM8 by dephosphorylation.
129079861 [KNG]/129079863 [KNG] activates BDKRB1/BDKRB2.
BDKRB1/BDKRB2 activates 129078244 [GNAQ].
PLA2G4F group activates Arachidonate/(5Z,7E,9E,14Z,17Z)-Icosapentaenoate and Lysophospholipid.
Arachidonate/(5Z,7E,9E,14Z,17Z)-Icosapentaenoate inhibits TRPM8.
Lysophospholipid activates TRPM8.
5,6-EET/8,9-EET activates TRPV4.
F2RL1 activates 129078244 [GNAQ].
Diacylglycerol activates PRKCA group (PRKCA, PRKCB, PRKCG, PRKCD, PRKCE, PRKCH, PRKCQ).
PRKCA group activates TRPV4 by phosphorylation.
Histamine activates HRH1.
HRH1 activates 129078244 [GNAQ].
ATP activates P2RY2.
P2RY2 activates 129078244 [GNAQ].
Calcium cation activates PRKCE and TRPA1.
12(S)-HPETE activates TRPV1.
H+ activates TRPV1 and ASIC1 group (ASIC1, ASIC2, ASIC3, ASIC4, ASIC5).
Calcium cation activates TRPV1 and CALML4 group (CALML4, CALM2, CALM1, CALML6, CALM3, CALML3, 129084580 [CALM], 129086576 [CALM]).
CALML4 group activates CAMK2D group (CAMK2D, CAMK2A, CAMK2B, CAMK2G).
CAMK2D group activates TRPV1 by phosphorylation.
Capsaicin activates TRPV1.
12(S)-HPETE/15(S)-HPETE/5(S)-HETE activates TRPV1.
Phorbol activates TRPV4.
IL1B activates IL1R1/IL1RAP.
IL1R1/IL1RAP indirectly activates MAP2K3/MAP2K6.
MAP2K3/MAP2K6 activates MAPK14 group (MAPK14, MAPK13, MAPK12, MAPK11, MAPK9, MAPK8, MAPK10).
MAPK14 group indirectly activates TRPV1.
Resiniferatoxin activates TRPV1.
N-Arachidonyldopamine activates TRPV1.
Anandamide activates TRPV1.
Ethanol activates TRPV1.
IGF1 activates TRPV2.
(-)-Menthol activates TRPM8.
Icilin activates TRPM8.
1,8-Cineole activates TRPM8.
Cinnamaldehyde activates TRPA1.
Allyl isothiocyanate activates TRPA1.
Allicin activates TRPA1.
NGF activates NTRK1.
NTRK1 activates PLCG1/PLCG2 and PIK3CD group (PIK3CD, PIK3CA, PIK3CB, PIK3R3, PIK3R1, PIK3R2).
PIK3CD group activates PRKCD.
PRKCD activates SRC.
SRC activates TRPV1 by phosphorylation.
TRPV1 indirectly activates TRPV1.
PLCG1/PLCG2 activates Diacylglycerol and D-myo-Inositol 1,4,5-trisphosphate.
PRKCE activates TRPV1 by phosphorylation.
(+)-Camphor/(-)-Camphor activates TRPV3.
2-Aminoethyl diphenylborinate activates TRPV3.
Icilin activates TRPA1.

Genes
ALOX12 (129072205): arachidonate 12-lipoxygenase [K00458; EC 1.13.11.31]
PIK3CD (129075675): phosphatidylinositol 4,5-bisphosphate 3-kinase catalytic subunit delta isoform isoform X1 [K00922; EC 2.7.1.153]
PIK3CA (129076577): phosphatidylinositol 4,5-bisphosphate 3-kinase catalytic subunit alpha isoform [K00922; EC 2.7.1.153]
PIK3CB (129088291): phosphatidylinositol 4,5-bisphosphate 3-kinase catalytic subunit beta isoform [K00922; EC 2.7.1.153]
PLCG1 (129070698): 1-phosphatidylinositol 4,5-bisphosphate phosphodiesterase gamma-1 [K01116; EC 3.1.4.11]
CALML4 (129063259): calmodulin-like protein 4 isoform X1 [K02183]
CALM2 (129065634): calmodulin-2 [K02183]
CALM1 (129065835): calmodulin-1 [K02183]
CALML6 (129078752): calmodulin-like protein 6 [K02183]
CALM3 (129082875): calmodulin-3 [K02183]
129084580: calmodulin-like [K02183]
129086576: calmodulin-alpha-like [K02183]
CALML3 (129087301): calmodulin-like protein 3 [K02183]
NGF (129063964): beta-nerve growth factor [K02582]
PIK3R3 (129069407): phosphatidylinositol 3-kinase regulatory subunit gamma isoform X1 [K02649]
PIK3R1 (129074590): phosphatidylinositol 3-kinase regulatory subunit alpha isoform X1 [K02649]
PIK3R2 (129074969): phosphatidylinositol 3-kinase regulatory subunit beta [K02649]
PRKCA (129070225): protein kinase C alpha type [K02677; EC 2.7.11.13]
NTRK1 (129062360): high affinity nerve growth factor receptor isoform X1 [K03176; EC 2.7.10.1]
129079861: kininogen-2-like isoform X1 [K03898]
129079863: kininogen-1-like isoform X1 [K03898]
BDKRB1 (129065693): B1 bradykinin receptor [K03915]
BDKRB2 (129065694): B2 bradykinin receptor [K03916]
HRH1 (129087828): histamine H1 receptor [K04149]
HTR2B (129069120): 5-hydroxytryptamine receptor 2B [K04157]
HTR2C (129076205): 5-hydroxytryptamine receptor 2C [K04157]
HTR2A (129081137): 5-hydroxytryptamine receptor 2A [K04157]
F2RL1 (129074450): proteinase-activated receptor 2 [K04234]
PTGER2 (129065781): prostaglandin E2 receptor EP2 subtype [K04259]
PTGER4 (129079054): prostaglandin E2 receptor EP4 subtype [K04261]
P2RY2 (129072731): P2Y purinoceptor 2 [K04269]
PRKACA (129061554): cAMP-dependent protein kinase catalytic subunit alpha [K04345; EC 2.7.11.11]
PRKACB (129065641): cAMP-dependent protein kinase catalytic subunit beta isoform X1 [K04345; EC 2.7.11.11]
IL1R1 (129074255): interleukin-1 receptor type 1 isoform X1 [K04386]
MAP2K3 (129068738): dual specificity mitogen-activated protein kinase kinase 3 [K04432; EC 2.7.12.2]
MAP2K6 (129070245): dual specificity mitogen-activated protein kinase kinase 6 isoform X1 [K04433; EC 2.7.12.2]
MAPK9 (129065007): mitogen-activated protein kinase 9 isoform X1 [K04440; EC 2.7.11.24]
MAPK8 (129069687): mitogen-activated protein kinase 8 isoform X1 [K04440; EC 2.7.11.24]
MAPK10 (129085376): mitogen-activated protein kinase 10 isoform X1 [K04440; EC 2.7.11.24]
MAPK14 (129067412): mitogen-activated protein kinase 14 isoform X1 [K04441; EC 2.7.11.24]
MAPK13 (129067413): mitogen-activated protein kinase 13 [K04441; EC 2.7.11.24]
MAPK12 (129068299): mitogen-activated protein kinase 12 [K04441; EC 2.7.11.24]
MAPK11 (129068300): mitogen-activated protein kinase 11 [K04441; EC 2.7.11.24]
CAMK2D (129062638): calcium/calmodulin-dependent protein kinase type II subunit delta isoform X1 [K04515; EC 2.7.11.17]
CAMK2A (129066548): calcium/calmodulin-dependent protein kinase type II subunit alpha isoform X1 [K04515; EC 2.7.11.17]
CAMK2B (129068934): calcium/calmodulin-dependent protein kinase type II subunit beta isoform X1 [K04515; EC 2.7.11.17]
CAMK2G (129069869): calcium/calmodulin-dependent protein kinase type II subunit gamma isoform X1 [K04515; EC 2.7.11.17]
IL1B (129072126): interleukin-1 beta [K04519]
GNAS (129070595): guanine nucleotide-binding protein G(s) subunit alpha isoforms XLas isoform X1 [K04632]
129070597: neuroendocrine secretory protein 55-like [K04632]
129078244: guanine nucleotide-binding protein G(q) subunit alpha [K04634]
IL1RAP (129079880): interleukin-1 receptor accessory protein isoform X1 [K04723]
ASIC2 (129070256): acid-sensing ion channel 2 [K04828]
ASIC1 (129084653): acid-sensing ion channel 1 [K04829]
ASIC3 (129086768): acid-sensing ion channel 3 [K04830]
ASIC4 (129080623): acid-sensing ion channel 4 [K04831]
ASIC5 (129072466): acid-sensing ion channel 5 [K04832]
ITPR1 (129087685): inositol 1,4,5-trisphosphate receptor type 1 isoform X1 [K04958]
ITPR2 (129084965): inositol 1,4,5-trisphosphate receptor type 2 [K04959]
ITPR3 (129067386): inositol 1,4,5-trisphosphate receptor type 3 [K04960]
TRPV2 (129068783): transient receptor potential cation channel subfamily V member 2 [K04971]
TRPV3 (129072223): transient receptor potential cation channel subfamily V member 3 [K04972]
TRPV4 (129087428): transient receptor potential cation channel subfamily V member 4 [K04973]
TRPM8 (129068338): transient receptor potential cation channel subfamily M member 8 [K04983]
TRPA1 (129084025): transient receptor potential cation channel subfamily A member 1 [K04984]
TRPV1 (129072222): transient receptor potential cation channel subfamily V member 1 [K05222]
IGF1 (129071377): insulin-like growth factor I isoform X1 [K05459]
SRC (129070719): proto-oncogene tyrosine-protein kinase Src isoform X1 [K05704; EC 2.7.10.2]
PLCB2 (129064066): 1-phosphatidylinositol 4,5-bisphosphate phosphodiesterase beta-2 [K05858; EC 3.1.4.11]
PLCB3 (129068613): 1-phosphatidylinositol 4,5-bisphosphate phosphodiesterase beta-3 [K05858; EC 3.1.4.11]
PLCB4 (129070855): 1-phosphatidylinositol 4,5-bisphosphate phosphodiesterase beta-4 isoform X1 [K05858; EC 3.1.4.11]
PLCB1 (129070857): 1-phosphatidylinositol 4,5-bisphosphate phosphodiesterase beta-1 isoform X1 [K05858; EC 3.1.4.11]
PLCG2 (129075160): 1-phosphatidylinositol 4,5-bisphosphate phosphodiesterase gamma-2 [K05859; EC 3.1.4.11]
PRKCD (129087905): protein kinase C delta type isoform X1 [K06068; EC 2.7.11.13]
PPP1CB (129066652): serine/threonine-protein phosphatase PP1-beta catalytic subunit [K06269; EC 3.1.3.16]
PPP1CA (129068538): serine/threonine-protein phosphatase PP1-alpha catalytic subunit [K06269; EC 3.1.3.16]
PPP1CC (129087372): serine/threonine-protein phosphatase PP1-gamma catalytic subunit [K06269; EC 3.1.3.16]
129070802: cytochrome P450 family 2 subfamily J [K07418; EC 1.14.14.1, 1.14.14.73, 1.14.14.74, 1.14.14.75]
129069982: long-chain fatty acid omega-monooxygenase [K07425; EC 1.14.14.80]
ADCY1 (129068928): adenylate cyclase type 1 [K08041; EC 4.6.1.1]
ADCY2 (129074539): adenylate cyclase type 2 isoform X1 [K08042; EC 4.6.1.1]
ADCY3 (129067273): adenylate cyclase type 3 [K08043; EC 4.6.1.1]
ADCY4 (129074168): adenylate cyclase type 4 [K08044; EC 4.6.1.1]
ADCY5 (129071827): adenylate cyclase type 5 [K08045; EC 4.6.1.1]
ADCY6 (129084881): adenylate cyclase type 6 [K08046; EC 4.6.1.1]
ADCY7 (129068161): adenylate cyclase type 7 [K08047; EC 4.6.1.1]
ADCY8 (129084082): adenylate cyclase type 8 [K08048; EC 4.6.1.1]
ADCY9 (129083643): adenylate cyclase type 9 [K08049; EC 4.6.1.1]
PLA2G4F (129064043): cytosolic phospholipase A2 zeta [K16342; EC 3.1.1.4]
PLA2G4D (129064044): cytosolic phospholipase A2 delta [K16342; EC 3.1.1.4]
PLA2G4E (129064045): cytosolic phospholipase A2 epsilon [K16342; EC 3.1.1.4]
PLA2G4B (129064047): cytosolic phospholipase A2 beta [K16342; EC 3.1.1.4]
PLA2G4A (129081965): cytosolic phospholipase A2 [K16342; EC 3.1.1.4]
PLA2G6 (129077817): 85/88 kDa calcium-independent phospholipase A2 [K16343; EC 3.1.1.4]
PRKCE (129065757): protein kinase C epsilon type isoform X1 [K18050; EC 2.7.11.13]
PRKCH (129065978): protein kinase C eta type [K18051; EC 2.7.11.13]
PRKCQ (129087139): protein kinase C theta type isoform X1 [K18052; EC 2.7.11.13]
PRKCB (129076731): protein kinase C beta type isoform X1 [K19662; EC 2.7.11.13]
PRKCG (129081586): protein kinase C gamma type isoform X1 [K19663; EC 2.7.11.13]
